# Secondary metabolism > phenolics > flavonoid biosynthesis > polyketide/acetate pathway

Organism: Amborella trichopoda
Source: MapMan bin assignment (PLAZA 5.0)

Secondary metabolism > phenolics > flavonoid biosynthesis > polyketide/acetate pathway > enoyl-CoA hydratase (ECH) (1):
- ATR1158G035

Secondary metabolism > phenolics > flavonoid biosynthesis > polyketide/acetate pathway > hydroxyacyl-CoA dehydrogenase (HCD) (1):
ATR0743G059

Secondary metabolism > phenolics > flavonoid biosynthesis > polyketide/acetate pathway > 3-ketoacyl-CoA thiolase (KAT) (1):
ATR0787G145

Secondary metabolism > phenolics > flavonoid biosynthesis > polyketide/acetate pathway > acetyl-CoA carboxylase (ACC) (1):
ATR0564G238

Identifier: 9.2.2.1
Parent bin: Secondary metabolism > phenolics > flavonoid biosynthesis
Child terms with annotated genes: Secondary metabolism > phenolics > flavonoid biosynthesis > polyketide/acetate pathway > enoyl-CoA hydratase (ECH) (1); Secondary metabolism > phenolics > flavonoid biosynthesis > polyketide/acetate pathway > hydroxyacyl-CoA dehydrogenase (HCD) (1); Secondary metabolism > phenolics > flavonoid biosynthesis > polyketide/acetate pathway > 3-ketoacyl-CoA thiolase (KAT) (1); Secondary metabolism > phenolics > flavonoid biosynthesis > polyketide/acetate pathway > acetyl-CoA carboxylase (ACC) (1)
